Hydrolases: acting on carbon-nitrogen bonds, other than peptide bonds (EC 3.5) in the metabolic network seed_Seed243274_1 of Thermotoga maritima (strain ATCC 43589 / DSM 3109 / JCM 10099 / NBRC 100826 / MSB8)

- Nicotinamide amidohydrolase (rxn00938): nicotinamide + H2O => nicotinate + NH4(+) [cytoplasm]. Genes: peg.469. EC 3.5.1.19
- R04336 (rxn03012): (S)-2-amino-6-oxoheptanedioate => H(+) + (S)-2,3,4,5-tetrahydrodipicolinate + H2O [cytoplasm]. EC 3.5.99, 3.5.99.-
- 1-(5-phospho-D-ribosyl)-AMP 1,6-hydrolase (rxn02835): 1-(5-phospho-beta-D-ribosyl)-5-[(5-phospho-beta-D-ribosylamino)methylideneamino]imidazole-4-carboxamide <=> 1-(5-phospho-beta-D-ribosyl)-5'-AMP + H2O [cytoplasm]. Genes: peg.1025. EC 3.5.4.19
- IMP 1,2-hydrolase (decyclizing) (rxn00832): IMP + H2O <=> 5-formamido-1-(5-phospho-D-ribosyl)imidazole-4-carboxamide [cytoplasm]. Genes: peg.1238. EC 3.5.4.10, 2.1.2.3
- 5,10-Methenyltetrahydrofolate 5-hydrolase (decyclizing) (rxn01211): (6R)-10-formyltetrahydrofolate + H(+) <=> (6R)-5,10-methenyltetrahydrofolate + H2O [cytoplasm]. Genes: peg.1747 and peg.1748. EC 3.5.4.9
- 2,5-Diaminopyrimidine nucleoside triphosphate mutase (rxn03421): 2,5-diamino-6-ribosylamino-4(3H)pyrimidinone 5'-triphosphate <=> 2,5-Diamino-6-(5'-triphosphoryl-3',4'-trihydroxy-2'-oxopentyl)-amino-4-oxopyrimidine [cytoplasm]. Genes: peg.39. EC 3.5.4.16
- GTP 8,9-hydrolase (rxn00302): GTP + 4 H(+) + H2O => Formamidopyrimidine nucleoside triphosphate [cytoplasm]. Genes: peg.39. EC 3.5.4.16
- formamidopyrimidine nucleoside triphosphate amidohydrolase (rxn03419): 2,5-diamino-6-ribosylamino-4(3H)pyrimidinone 5'-triphosphate + H(+) + formate <=> Formamidopyrimidine nucleoside triphosphate + H2O [cytoplasm]. Genes: peg.39. EC 3.5.4.16
- 2-Amino-4-hydroxy-6-(erythro-1,2,3-trihydroxypropyl) dihydropteridine triphosphate hydrolase (rxn03174): 2,5-Diamino-6-(5'-triphosphoryl-3',4'-trihydroxy-2'-oxopentyl)-amino-4-oxopyrimidine => 7,8-Dihydroneopterin 3'-triphosphate + 3 H(+) + H2O [cytoplasm]. Genes: peg.39. EC 3.5.4.16
- D-glucosamine-6-phosphate aminohydrolase (ketol isomerizing) (rxn00552): alpha-D-glucosamine 6-phosphate + H2O => beta-D-fructose 6-phosphate + NH4(+) [cytoplasm]. Genes: peg.806. EC 3.5.99.6
- GTP 7,8-8,9-dihydrolase (diphosphate-forming) (rxn00300): GTP + 3 H2O => 2,5-diamino-6-hydroxy-4-(5-phosphoribosylamino)-pyrimidine + diphosphate + 2 H(+) + formate [cytoplasm]. Genes: peg.1807. EC 3.5.4.25
- 2,5-Diamino-6-hydroxy-4-(5-phosphoribosylamino)-pyrimidine 2-aminohydrolase (rxn02475): 2,5-diamino-6-hydroxy-4-(5-phosphoribosylamino)-pyrimidine + H(+) + H2O => 5-Amino-6--5-phosphoribosylaminouracil + NH4(+) [cytoplasm]. Genes: peg.1809. EC 3.5.4.26
- GTP 7,8-8,9-dihydrolase (rxn00299): GTP + H2O => 7,8-Dihydroneopterin 3'-triphosphate + formate [cytoplasm]. Genes: peg.39. EC 3.5.4.16
- N-Acetyl-D-glucosamine-6-phosphate amidohydrolase (rxn01484): alpha-D-glucosamine 6-phosphate + acetate <=> N-acetyl-beta-D-glucosamine 6-phosphate + H2O [cytoplasm]. Genes: peg.807. EC 3.5.1.25
- Cytidine aminohydrolase (rxn01368): cytidine + H(+) + H2O => uridine + NH4(+) [cytoplasm]. Genes: peg.839. EC 3.5.4.5
- UDP-3-O-[(3R)-3-hydroxymyristoyl]-N-acetylglucosamine amidohydrolase (rxn03146): UDP-3-O-[(3R)-3-hydroxytetradecanoyl]-N-acetyl-alpha-D-glucosamine + H2O <=> UDP-3-O-[(3R)-3-hydroxytetradecanoyl]-alpha-D-glucosamine + acetate [cytoplasm]. EC 3.5.1.108
- N2-Acetyl-L-ornithine amidohydrolase (rxn00469): acetate + L-ornithine <=> N(2)-acetyl-L-ornithine + H2O [cytoplasm]. Genes: peg.1650. EC 3.5.1.16
- N6-Acetyl-LL-2,6-diaminoheptanedioate amidohydrolase (rxn01972): N-acetyl-(2S,6S)-2,6-diaminopimelate + H2O <=> acetate + (2S,6S)-2,6-diaminopimelate [cytoplasm]. Genes: peg.1500. EC 3.5.1.47
- carbamate hydro-lyase (rxn05064): CO2 + NH4(+) <=> 2 H(+) + carbamate [cytoplasm]. EC 3.5.1.110, 4.2.1.104
- Deoxycytidine aminohydrolase (rxn01800): H(+) + 2'-deoxycytidine + H2O => 2'-deoxyuridine + NH4(+) [cytoplasm]. Genes: peg.839. EC 3.5.4.5
- (S)-dihydroorotate amidohydrolase (rxn01465): (S)-dihydroorotate + H2O <=> N-carbamoyl-L-aspartate + H(+) [cytoplasm]. Genes: peg.330. EC 3.5.2.3
